Vitamin B6 metabolism - Petroclostridium sp. X23
KEGG pathway petr00750
Organism: Petroclostridium sp. X23 (Prokaryotes > Bacteria > Clostridia > Petroclostridium)
Derived from the reference map by orthology, which does not show that the pathway is active here.
Class: Metabolism > Metabolism of cofactors and vitamins

Reactions:
2-Oxo-3-hydroxy-4-phosphobutanoate <=> O-Phospho-4-hydroxy-L-threonine. O-Phospho-4-hydroxy-L-threonine + 2-Oxoglutarate <=> 2-Oxo-3-hydroxy-4-phosphobutanoate + L-Glutamate (R05085, EC 2.6.1.52). Catalysed by phosphoserine aminotransferase: serC (QKW49_02660).
O-Phospho-4-hydroxy-L-threonine => 2-Amino-3-oxo-4-phosphonooxybutyrate. O-Phospho-4-hydroxy-L-threonine + NAD+ <=> 2-Amino-3-oxo-4-phosphonooxybutyrate + NADH + H+ (R05681, EC 1.1.1.262). Catalysed by 4-hydroxythreonine-4-phosphate dehydrogenase: QKW49_06370.
2-Amino-3-oxo-4-phosphonooxybutyrate => 3-Amino-2-oxopropyl phosphate. 2-Amino-3-oxo-4-phosphonooxybutyrate <=> 3-Amino-2-oxopropyl phosphate + CO2 (R07406, EC 1.1.1.262). Catalysed by 4-hydroxythreonine-4-phosphate dehydrogenase: QKW49_06370.
D-Ribose 5-phosphate + D-Glyceraldehyde 3-phosphate + L-Glutamine => Pyridoxal phosphate. D-Ribose 5-phosphate + D-Glyceraldehyde 3-phosphate + L-Glutamine <=> Pyridoxal phosphate + L-Glutamate + 3 H2O + Orthophosphate (R10089, EC 4.3.3.6). Catalysed by pyridoxal 5'-phosphate synthase pdxS subunit: pdxS (QKW49_21975); pyridoxal 5'-phosphate synthase pdxT subunit: pdxT (QKW49_21970).
O-Phospho-4-hydroxy-L-threonine => 4-Hydroxy-L-threonine. O-Phospho-4-hydroxy-L-threonine + H2O <=> 4-Hydroxy-L-threonine + Orthophosphate (R05086, EC 4.2.3.1). Catalysed by threonine synthase: thrC (QKW49_05875).
Pyridoxal => Pyridoxal phosphate. ATP + Pyridoxal <=> ADP + Pyridoxal phosphate (R00174, EC 2.7.1.35). Catalysed by pyridoxine kinase: QKW49_11015.
Pyridoxine => Pyridoxine phosphate. ATP + Pyridoxine <=> ADP + Pyridoxine phosphate (R01909, EC 2.7.1.35). Catalysed by pyridoxine kinase: QKW49_11015.
Pyridoxamine => Pyridoxamine phosphate. ATP + Pyridoxamine <=> ADP + Pyridoxamine phosphate (R02493, EC 2.7.1.35). Catalysed by pyridoxine kinase: QKW49_11015.

Modules complete in this genome:
Pyridoxal phosphate biosynthesis, R5P + glyceraldehyde-3P + glutamine => pyridoxal-P (M00916)
